Platelet activation, signaling and aggregation

Organism: Caenorhabditis elegans
Source: Reactome R-CEL-76002; GO: platelet activation (GO:0030168)

Inferred computationally, by protein orthology, from the curated human pathway; names of forms and residue numbers follow that pathway's proteins.

Part of: Hemostasis
Sub-pathways:
- Signal amplification
- GP1b-IX-V activation signalling
- Effects of PIP2 hydrolysis
- Thrombin signalling through proteinase activated receptors (PARs)
- Platelet Aggregation (Plug Formation)
- GPVI-mediated activation cascade
- Response to elevated platelet cytosolic Ca2+

Evidence (PubMed): 2018971, 12681240, 11511514, 12411949, 17059469, 8704248, 1672265, 16543958

Members (sub-pathways included) (146): B0563.7, C18E9.7, C28G1.2, C32B5.7, F13D2.1, F14B4.1, F15D3.4, F44G3.7, K02E7.10, K07E8.6, R07E3.1, R07G3.8, R09F10.1, T05H4.4, T09B4.4, T10H10.2, T22A3.6, T24H7.9, W04B5.5, Y113G7B.15, Y40H7A.10, Y51A2D.1, Y51A2D.8, Y71H2AM.25, Y71H2AR.2, ZK669.5, ZK973.11, aap-1, abhd-12, act-1, act-2, act-3, act-4, aex-6, age-1, aipl-1, akt-1, akt-2, aldo-1, apl-1, arr-1, atn-1, cal-1, cal-2, cal-3, cal-4, cdc-37, cdc-42, cdh-10, ced-10, cfh-1, chil-14, cri-2, csk-1, dagl-2, dbl-1, deb-1, dgk-1, dgk-2, dgk-3, dgk-4, dgk-5, egl-30, epac-1, famp-1, fln-1, ftt-2, gnrr-4, gpa-12, gpa-16, gpa-18, gpa-4, gpa-5, gpa-6, gpb-1, gpb-2, gpc-1, gpc-2, hpo-19, iglr-1, itr-1, kin-32, ldp-1, lin-45, lin-49, lmp-1, lmp-2, manf-1, mig-10, moma-1, mpk-1, mrp-6, nex-3, ola-1, ooc-5, ost-1, par-5, pat-10, pat-2, pat-3, phac-1, pkc-1, pkc-2, plc-3, pmk-1, pvf-1, rap-1, rgef-1, rho-1, rme-2, sem-5, ser-2, slfl-5, sod-1, sos-1, spe-41, spp-10, src-1, srp-1, srp-2, srp-3, srp-6, srp-7, srp-8, syx-2, syx-3, syx-4, tag-196, tag-329, timp-1, tln-1, tnc-2, tor-1, tor-2, tpa-1, trk-1, trp-1, tsp-7, tsp-8, tyra-2, unc-112, unc-18, unc-64, uncp-18, vav-1, vig-1